Organism: Gossypium hirsutum
Source: MapMan bin assignment (PLAZA 5.0)

Peroxidase (26):
Gohir.D08G213000, Gohir.A08G195900, Gohir.D05G238400, Gohir.D08G213100, Gohir.A08G195700, Gohir.D05G100400, Gohir.D01G158600, Gohir.D06G034700, Gohir.D13G235400, Gohir.D04G115900, Gohir.D02G226200, Gohir.A06G033800, Gohir.A03G204900, Gohir.A02G172100, Gohir.A13G229900, Gohir.A08G196000, Gohir.A05G236200, Gohir.D06G100300, Gohir.A06G098220, Gohir.D06G046100, Gohir.A06G045600, Gohir.A05G100600, Gohir.A01G167400, Gohir.D08G213200, Gohir.A08G196100,
Gohir.D03G008000

Monodehydroascorbate reductase (12):
Gohir.A01G207800, Gohir.A09G027000, Gohir.A09G137900, Gohir.A10G103200, Gohir.A12G233700, Gohir.A13G144000, Gohir.D01G197200, Gohir.D09G026700, Gohir.D09G136700, Gohir.D10G087366, Gohir.D12G233700, Gohir.D13G148800

Dehydroascorbate reductase (6):
Gohir.A05G351200, Gohir.A07G078600, Gohir.A10G211200, Gohir.D04G061500, Gohir.D07G083700, Gohir.D10G219500

Glutathione reductase (6):
Gohir.A11G127600, Gohir.D02G122700, Gohir.A10G122600, Gohir.D11G133000, Gohir.D10G143400, Gohir.A03G093500

Cyt-b561 electron shuttle hemoprotein (11):
Gohir.A03G112500, Gohir.A07G072700, Gohir.A08G099400, Gohir.A09G181200, Gohir.A12G172100, Gohir.A13G029600, Gohir.D02G137050, Gohir.D07G077200, Gohir.D08G110700, Gohir.D12G174500, Gohir.D13G027900

Metabolism (40):
Gohir.A12G031200, Gohir.D11G323800, Gohir.A10G223100, Gohir.D12G108800, Gohir.D04G123800, Gohir.A04G084900, Gohir.A13G137200, Gohir.D08G232000, Gohir.D10G008400, Gohir.A08G129900, Gohir.D13G141700, Gohir.A12G104900, Gohir.A01G083300, Gohir.D12G052200, Gohir.A12G116100, Gohir.D03G117400, Gohir.A12G053500, Gohir.D13G107800, Gohir.A05G347500, Gohir.D01G069800, Gohir.A11G163700, Gohir.D12G041100, Gohir.A08G215300, Gohir.D11G170000, Gohir.1Z049737,
Gohir.A11G308400, Gohir.D10G235400, Gohir.D05G373300, Gohir.D07G026500, Gohir.A03G049900, Gohir.A10G008700, Gohir.D08G151400, Gohir.A07G142000, Gohir.D07G147700, Gohir.A13G104400, Gohir.D12G119600, Gohir.A11G089500, Gohir.A05G175000, Gohir.D11G093800, Gohir.A07G022900

MapMan bin: Redox homeostasis > ascorbate-based redox regulation
Identifier: 10.5
Parent bin: Redox homeostasis
Child terms with annotated genes: Redox homeostasis > ascorbate-based redox regulation > ascorbate peroxidase (APX) (26); Redox homeostasis > ascorbate-based redox regulation > monodehydroascorbate reductase (MDAR) (12); Redox homeostasis > ascorbate-based redox regulation > dehydroascorbate reductase (DHAR) (6); Redox homeostasis > ascorbate-based redox regulation > glutathione reductase (GR) (6); Redox homeostasis > ascorbate-based redox regulation > cyt-b561 electron shuttle hemoprotein (CYBASC) (11); Redox homeostasis > ascorbate-based redox regulation > ascorbate metabolism (40)
